EMBL GEMs Acinetobacter schindleri ACE: Amino acids and related molecules
Organism: Acinetobacter schindleri ACE
4 reactions and 2 genes.
The model file names no subsystems; reactions are grouped by the subsystem or pathway that their identifiers have in BiGG, VMH, KEGG or MetaCyc, so a group may be only a fragment of its pathway.

1. Histidinol phosphate transaminase, EC 2.6.1.9
   L-Glutamate + 3-(Imidazol-4-yl)-2-oxopropyl phosphate => 2-Oxoglutarate + H+ + L-Histidinol phosphate  (cytosol)
   Genes: WP_071320644.1

2. 5 deoxyribos 5 ylhomocysteinase, EC 4.4.1.21
   H2O + S-Ribosyl-L-homocysteine => L-Homocysteine + D-Ribose  (cytosol)

3. L methionine R oxide reductase  trdrd
   Reduced thioredoxin + L methionine R oxide => H2O + L-Methionine + Oxidized thioredoxin  (cytosol)
   Genes: WP_003464965.1

4. L methionine R oxide  H2O2
   Hydrogen peroxide + L-Methionine => H2O + L methionine R oxide  (cytosol)
   Genes: WP_003464965.1